Formaldehyde assimilation via RuMP pathway in Sphingobacterium gobiense

Class: One-carbon metabolism. Proteins placed by automatic annotation (unreviewed entries).

Sub-pathway: D-fructose 6-phosphate from D-ribulose 5-phosphate and formaldehyde
Step 1 of 2: 3-hexulose-6-phosphate synthase (EC 4.1.2.43). Genes: hxlA (C5749_07420, A0A2S9JUU5)
  D-ribulose 5-phosphate + formaldehyde = D-arabino-hex-3-ulose 6-phosphate [RHEA:25201]
